Pathway: Autoimmune thyroid disease - Prionailurus viverrinus (fishing cat)
KEGG pathway pviv05320
Organism: Prionailurus viverrinus (fishing cat) (Eukaryotes > Animals > Mammals > Carnivora)
The steps and any description are KEGG's general ones. This genome's genes are matched to them by orthology.
Class: Human Diseases > Immune disease

## Interactions and regulation (reference wiring, genes placed by orthology)
  Key: -> activation, -| inhibition, => induced expression, =| repressed expression, --- binding, -+- dissociation, ..> indirect effect, -/- lost interaction, ... state change.
  CD80/CD86 -> CD28
  FASLG -> FAS
  CD40LG -> CD40
  125168154 [IGH]/125168156 [IGH] -> TSHR
  CD86 -> CD28
  125168154 [IGH]/125168156 [IGH] -| TSHR

## Genes
  TPO (125158263): thyroid peroxidase [K00431; EC 1.11.1.8]
  CD40 (125161911): tumor necrosis factor receptor superfamily member 5 isoform X1 [K03160]
  CD40LG (125156928): CD40 ligand [K03161]
  TSHR (125168242): thyrotropin receptor [K04249]
  FASLG (125154937): tumor necrosis factor ligand superfamily member 6 [K04389]
  FAS (125148091): tumor necrosis factor receptor superfamily member 6 isoform X1 [K04390]
  TSHB (125172765): thyrotropin subunit beta [K05251]
  CD80 (125175427): CD80 antigen [K05412]
  CD86 (125174631): T-lymphocyte activation antigen CD86 isoform X1 [K05413]
  125150359: interferon alpha [K05414]
  125150391: interferon alpha [K05414]
  125150421: interferon alpha [K05414]
  125150431: interferon alpha [K05414]
  125150435: interferon alpha [K05414]
  125150749: interferon alpha [K05414]
  125150820: interferon alpha [K05414]
  IL5 (125160828): interleukin-5 [K05428]
  IL2 (125164688): interleukin-2 [K05429]
  IL4 (125171069): interleukin-4 [K05430]
  IL10 (125155666): interleukin-10 isoform X1 [K05443]
  CD28 (125173472): T-cell-specific surface glycoprotein CD28 [K06470]
  CTLA4 (125173354): cytotoxic T-lymphocyte-associated protein 4 [K06538]
  125160364: H-2 class I histocompatibility antigen, Q10 alpha chain-like [K06751]
  125165316: patr class I histocompatibility antigen, A-2 alpha chain-like isoform X1 [K06751]
  125165372: popy Class I histocompatibility antigen, A-1 alpha chain-like isoform X1 [K06751]
  125166131: class I histocompatibility antigen, Gogo-B*0103 alpha chain-like isoform X1 [K06751]
  125166132: DLA class I histocompatibility antigen, A9/A9 alpha chain-like isoform X1 [K06751]
  125166134: LOW QUALITY PROTEIN: DLA class I histocompatibility antigen, A9/A9 alpha chain-like [K06751]
  125166135: BOLA class I histocompatibility antigen, alpha chain BL3-7-like [K06751]
  125166136: class I histocompatibility antigen, Gogo-B*0103 alpha chain-like isoform X1 [K06751]
  125166137: class I histocompatibility antigen, Gogo-B*0101 alpha chain-like isoform X1 [K06751]
  125165363: HLA class II histocompatibility antigen, DM beta chain isoform X1 [K06752]
  125165364: HLA class II histocompatibility antigen, DM alpha chain isoform X1 [K06752]
  125165420: DLA class II histocompatibility antigen, DR-1 beta chain-like [K06752]
  125165421: HLA class II histocompatibility antigen, DR alpha chain-like [K06752]
  125165749: DLA class II histocompatibility antigen, DR-1 beta chain [K06752]
  125165819: HLA class II histocompatibility antigen, DO alpha chain [K06752]
  125165820: LOW QUALITY PROTEIN: HLA class II histocompatibility antigen, DP beta 1 chain-like [K06752]
  125165821: LOW QUALITY PROTEIN: HLA class II histocompatibility antigen, DP alpha 1 chain [K06752]
  125165833: DLA class II histocompatibility antigen, DR-1 beta chain-like [K06752]
  125166246: HLA class II histocompatibility antigen, DO beta chain-like isoform X1 [K06752]
  125166290: HLA class II histocompatibility antigen, DR alpha chain-like [K06752]
  125166723: HLA class II histocompatibility antigen, DR alpha chain [K06752]
  125168154: immunoglobulin heavy chain [K06856]
  125168156: immunoglobulin heavy chain [K06856]
  PRF1 (125148000): perforin 1 [K07818]
  CGA (125166053): glycoprotein hormones alpha chain [K08522]
  TG (125156419): thyroglobulin [K10809]
